Organism: Nocardiopsis sinuspersici. Proteins placed by automatic annotation (unreviewed entries).

Other members. Genes: efp (NOSIN_04310, A0A1V3BY06)

Pathway: polypeptide chain elongation (protein biosynthesis) in Nocardiopsis sinuspersici.
